Phosphatidylcholine biosynthesis in Absidia repens

Class: Phospholipid metabolism. Proteins placed by automatic annotation (unreviewed entries).

Member: phosphatidylethanolamine N-methyltransferase (EC 2.1.1.17). Genes: BCR42DRAFT_420338 (A0A1X2IAX0), BCR42DRAFT_330644 (A0A1X2IBQ5)
  a 1,2-diacyl-sn-glycero-3-phosphoethanolamine + S-adenosyl-L-methionine = a 1,2-diacyl-sn-glycero-3-phospho-N-methylethanolamine + S-adenosyl-L-homocysteine + H(+) [RHEA:11164]
Member: phosphatidyl-N-methylethanolamine N-methyltransferase (EC 2.1.1.71). Genes: BCR42DRAFT_444939 (A0A1X2J1N5)
  a 1,2-diacyl-sn-glycero-3-phospho-N-methylethanolamine + S-adenosyl-L-methionine = a 1,2-diacyl-sn-glycero-3-phospho-N,N-dimethylethanolamine + S-adenosyl-L-homocysteine + H(+) [RHEA:32735]
  a 1,2-diacyl-sn-glycero-3-phospho-N,N-dimethylethanolamine + S-adenosyl-L-methionine = a 1,2-diacyl-sn-glycero-3-phosphocholine + S-adenosyl-L-homocysteine + H(+) [RHEA:32739]
Member: phosphatidyl-N-methylethanolamine N-methyltransferase (EC 2.1.1.71). Genes: BCR42DRAFT_426740 (A0A1X2I163)
  a 1,2-diacyl-sn-glycero-3-phospho-N,N-dimethylethanolamine + S-adenosyl-L-methionine = a 1,2-diacyl-sn-glycero-3-phosphocholine + S-adenosyl-L-homocysteine + H(+) [RHEA:32739]
  a 1,2-diacyl-sn-glycero-3-phospho-N-methylethanolamine + S-adenosyl-L-methionine = a 1,2-diacyl-sn-glycero-3-phospho-N,N-dimethylethanolamine + S-adenosyl-L-homocysteine + H(+) [RHEA:32735]
